Organism: Glycine max
Source: MapMan bin assignment (PLAZA 5.0)

Genes assigned to this bin (1):
- LOC100779254 (sufE-like protein 1, chloroplastic/mitochondrial)

MapMan bin: Coenzyme metabolism > iron-sulfur cluster assembly machinery > plastidial SUF system > assembly phase > SUF-SE sulfur transfer complex > component SUF-E1
Identifier: 7.11.1.1.2.2
Parent bin: Coenzyme metabolism > iron-sulfur cluster assembly machinery > plastidial SUF system > assembly phase > SUF-SE sulfur transfer complex
